One subsystem of EMBL GEMs Thermosynechococcus elongatus BP 1, a genome-scale metabolic model of Thermosynechococcus elongatus BP 1: 10 reactions and 17 genes.
The model file names no subsystems; reactions are grouped by the subsystem or pathway that their identifiers have in BiGG, VMH, KEGG or MetaCyc, so a group may be only a fragment of its pathway.

1. Alanyl aminopeptidase (cys-gly), EC 3.4.13.18
   Cys-Gly + H2O → L-Cysteine + Glycine  (cytosol)
   Genes: NP_680906.1 or NP_682535.1 or NP_682785.1

2. Cysteine desulfurase
   L-Cysteine → L-Alanine + Sulfur  (cytosol)
   Genes: NP_680906.1

3. Cysteine transaminase, EC 2.6.1.3
   2-Oxoglutarate + L-Cysteine ⇌ L-Glutamate + Mercaptopyruvate  (cytosol)
   Genes: NP_682840.1

4. Sulfate adenyltransferase, EC 2.7.7.4
   ATP + GTP + H2O + Sulfate → Adenosine 5'-phosphosulfate + GDP + Phosphate + Diphosphate  (cytosol)
   Genes: NP_682540.1

5. Adenylyl-sulfate kinase, EC 2.7.1.25
   Adenosine 5'-phosphosulfate + ATP → ADP + H+ + 3'-Phosphoadenylyl sulfate  (cytosol)
   Genes: NP_682557.1 or NP_683102.1

6. Phosphoadenylyl-sulfate reductase (thioredoxin), EC 1.8.4.8
   3'-Phosphoadenylyl sulfate + Reduced thioredoxin → 2 H+ + Adenosine 3',5'-bisphosphate + Sulfite + Oxidized thioredoxin  (cytosol)
   Genes: NP_681826.1 or NP_682877.1

7. 3',5'-bisphosphate nucleotidase, EC 3.1.3.7
   H2O + Adenosine 3',5'-bisphosphate → AMP + Phosphate  (cytosol)
   Genes: NP_681717.1 or NP_682426.1

8. Phosphoadenylyl-sulfate reductase (glutaredoxin), EC 1.8.4.8
   Glutaredoxin (reduced) + 3'-Phosphoadenylyl sulfate → Glutaredoxin (oxidized) + 2 H+ + Adenosine 3',5'-bisphosphate + Sulfite  (cytosol)
   Genes: NP_681664.1

9. Serine O-acetyltransferase, EC 2.3.1.30
   Acetyl-CoA + L-Serine ⇌ O-Acetyl-L-serine + CoA  (cytosol)
   Genes: NP_681641.1 or NP_681733.1 or NP_683209.1

10. Cysteine synthase, EC 2.5.1.65
   O-Acetyl-L-serine + Hydrogen sulfide → Acetate + L-Cysteine + H+  (cytosol)
   Genes: NP_681294.1 or NP_683101.1

Subsystem: Cysteine Metabolism